# D-Amino acid metabolism - Pseudoglutamicibacter albus
KEGG pathway palu00470
Organism: Pseudoglutamicibacter albus (Prokaryotes > Bacteria > Actinomycetota > Pseudoglutamicibacter)
Derived from the reference map by orthology, which does not show that the pathway is active here.
Only part of this genome's gene assignments is listed here.
Class: Metabolism > Metabolism of other amino acids

Reactions
L-Alanine <=> D-Alanine (R00401, EC 5.1.1.1). Catalysed by alanine racemase: alr (CJ193_007500).
D-Glutamine => D-Glutamate. D-Glutamine + H2O <=> D-Glutamate + Ammonia (R01579, EC 3.5.1.2). Catalysed by glutaminase: glsA (CJ193_005635); phosphoribosylformylglycinamidine synthase subunit PurQ / glutaminase: purQ (CJ193_004410).
D-Glutamate => UDP-N-acetylmuramoyl-L-alanyl-D-glutamate. ATP + UDP-N-acetylmuramoyl-L-alanine + D-Glutamate <=> ADP + Orthophosphate + UDP-N-acetylmuramoyl-L-alanyl-D-glutamate (R02783, EC 6.3.2.9). Catalysed by UDP-N-acetylmuramoylalanine--D-glutamate ligase: murD (CJ193_008565).
L-Glutamate <=> D-Glutamate (R00260, EC 5.1.1.3). Catalysed by glutamate racemase: murI (CJ193_009260).
meso-2,6-Diaminoheptanedioate => L-Lysine. meso-2,6-Diaminoheptanedioate <=> L-Lysine + CO2 (R00451, EC 4.1.1.20). Catalysed by diaminopimelate decarboxylase: lysA (CJ193_009105).
